Organism: Labilibaculum antarcticum. Proteins placed by automatic annotation (unreviewed entries).

Sub-pathway: L-serine from 3-phospho-D-glycerate
Step 2 of 3: phosphoserine transaminase (EC 2.6.1.52). Genes: serC (ALGA_3109, A0A1Y1CLV7)
  O-phospho-L-serine + 2-oxoglutarate = 3-phosphooxypyruvate + L-glutamate [RHEA:14329]
  4-(phosphooxy)-L-threonine + 2-oxoglutarate = (R)-3-hydroxy-2-oxo-4-phosphooxybutanoate + L-glutamate [RHEA:16573]

Pathway: L-serine biosynthesis (amino-acid biosynthesis) in Labilibaculum antarcticum.
